Organism: Oryza punctata
Source: PlantRegMap
Method: promoter scan with the factor's binding motif, no further support

Genes with the motif in their promoter (261):
EPlOPUG00000000032, EPlOPUG00000000063, EPlOPUG00000000191, EPlOPUG00000000444, EPlOPUG00000000953, EPlOPUG00000001971, EPlOPUG00000002265, EPlOPUG00000002307, EPlOPUG00000002368, EPlOPUG00000002432, EPlOPUG00000002469, EPlOPUG00000002470, EPlOPUG00000002613, EPlOPUG00000002932, EPlOPUG00000002955, EPlOPUG00000003071, EPlOPUG00000003157, EPlOPUG00000003169, EPlOPUG00000003381, EPlOPUG00000003626, EPlOPUG00000004068, EPlOPUG00000004163, EPlOPUG00000004334, EPlOPUG00000004934, EPlOPUG00000004939,
MLO, OPUNC01G05010, OPUNC01G05220, OPUNC01G05520, OPUNC01G05870, OPUNC01G06490, OPUNC01G06500, OPUNC01G10200, OPUNC01G12920, OPUNC01G12930, OPUNC01G13690, OPUNC01G15510, OPUNC01G16140, OPUNC01G16160, OPUNC01G16980, OPUNC01G17690, OPUNC01G18170, OPUNC01G18180, OPUNC01G19160, OPUNC01G21000, OPUNC01G25780, OPUNC01G27870, OPUNC01G30740, OPUNC01G32360, OPUNC01G34770,
OPUNC01G37960, OPUNC01G38300, OPUNC01G39530, OPUNC01G41840, OPUNC01G43080, OPUNC01G44710, OPUNC02G00140, OPUNC02G00990, OPUNC02G01660, OPUNC02G02060, OPUNC02G02160, OPUNC02G02620, OPUNC02G03400, OPUNC02G05580, OPUNC02G06500, OPUNC02G09900, OPUNC02G10270, OPUNC02G10670, OPUNC02G13230, OPUNC02G16060, OPUNC02G20140, OPUNC02G20370, OPUNC02G23480, OPUNC02G25190, OPUNC02G27070,
OPUNC02G29870, OPUNC02G31410, OPUNC02G31730, OPUNC02G32160, OPUNC02G32790, OPUNC03G01710, OPUNC03G01750, OPUNC03G03770, OPUNC03G10880, OPUNC03G11230, OPUNC03G11700, OPUNC03G11710, OPUNC03G12320, OPUNC03G12840, OPUNC03G16740, OPUNC03G17160, OPUNC03G17330, OPUNC03G20040, OPUNC03G21480, OPUNC03G21810, OPUNC03G22390, OPUNC03G22730, OPUNC03G23200, OPUNC03G23900, OPUNC03G24770,
OPUNC03G26510, OPUNC03G27550, OPUNC03G28020, OPUNC03G29910, OPUNC03G30090, OPUNC03G32320, OPUNC03G33270, OPUNC03G37120, OPUNC03G37160, OPUNC03G37340, OPUNC03G37930, OPUNC03G38100, OPUNC04G01160, OPUNC04G02890, OPUNC04G04200, OPUNC04G04560, OPUNC04G10290, OPUNC04G12930, OPUNC04G13100, OPUNC04G13410, OPUNC04G13720, OPUNC04G22530, OPUNC04G22640, OPUNC04G23520, OPUNC05G01370,
OPUNC05G01410, OPUNC05G03450, OPUNC05G05820, OPUNC05G05850, OPUNC05G06780, OPUNC05G06830, OPUNC05G09830, OPUNC05G10130, OPUNC05G10310, OPUNC05G10770, OPUNC05G10890, OPUNC05G12010, OPUNC05G16390, OPUNC05G16720, OPUNC05G18330, OPUNC05G18650, OPUNC05G18780, OPUNC05G19880, OPUNC05G20230, OPUNC05G20970, OPUNC05G20980, OPUNC05G21340, OPUNC05G23430, OPUNC05G23910, OPUNC05G25020,
OPUNC05G25340, OPUNC05G25350, OPUNC05G25530, OPUNC06G01250, OPUNC06G03910, OPUNC06G03940, OPUNC06G04130, OPUNC06G05510, OPUNC06G05960, OPUNC06G07290, OPUNC06G07660, OPUNC06G09200, OPUNC06G09920, OPUNC06G12150, OPUNC06G13890, OPUNC06G14130, OPUNC06G15860, OPUNC06G16250, OPUNC06G16670, OPUNC06G18120, OPUNC06G19670, OPUNC06G22210, OPUNC06G23340, OPUNC06G23820, OPUNC07G00080,
OPUNC07G01200, OPUNC07G01390, OPUNC07G03380, OPUNC07G05600, OPUNC07G06000, OPUNC07G06020, OPUNC07G07190, OPUNC07G07950, OPUNC07G10310, OPUNC07G11760, OPUNC07G12600, OPUNC07G12940, OPUNC07G12990, OPUNC07G14170, OPUNC07G16710, OPUNC07G18460, OPUNC07G19610, OPUNC07G19880, OPUNC07G22290, OPUNC07G22960, OPUNC07G24140, OPUNC08G00480, OPUNC08G04500, OPUNC08G04620, OPUNC08G06390,
OPUNC08G06630, OPUNC08G09750, OPUNC08G10220, OPUNC08G11270, OPUNC08G12830, OPUNC08G13640, OPUNC08G13660, OPUNC08G15760, OPUNC08G16010, OPUNC08G18820, OPUNC09G01940, OPUNC09G04150, OPUNC09G06550, OPUNC09G08590, OPUNC09G09640, OPUNC09G14040, OPUNC10G01160, OPUNC10G01280, OPUNC10G02130, OPUNC10G05250, OPUNC10G06010, OPUNC10G06650, OPUNC10G06660, OPUNC10G06700, OPUNC10G07640,
OPUNC10G08260, OPUNC10G10300, OPUNC10G11030, OPUNC10G11610, OPUNC10G12080, OPUNC10G12460, OPUNC10G13840, OPUNC10G14350, OPUNC10G14360, OPUNC10G16340, OPUNC11G01880, OPUNC11G02190, OPUNC11G03470, OPUNC11G03690, OPUNC11G04590, OPUNC11G05010, OPUNC11G09610, OPUNC11G09640, OPUNC11G11310, OPUNC11G12210, OPUNC11G15780, OPUNC12G00080, OPUNC12G01400, OPUNC12G02430, OPUNC12G04810,
OPUNC12G10260, OPUNC12G10460, OPUNC12G10810, OPUNC12G11080, OPUNC12G11950, OPUNC12G12730, OPUNC12G12800, OPUNC12G13460, OPUNC12G16590, OP_Ba0021N11.8, OP_Ba0089L24.47

Regulon: OPUNC01G11270 targets
